CTP biosynthesis via de novo pathway in Flavobacterium piscinae

Class: Pyrimidine metabolism. Proteins placed by automatic annotation (unreviewed entries).

Sub-pathway: UDP from UMP (UMPK route)
Step 1 of 1: UMP kinase (EC 2.7.4.22). Genes: pyrH (EQG68_00420, A0A4Q1KYE1)
  UMP + ATP = UDP + ADP [RHEA:24400]

Sub-pathway: CTP from UDP
Step 2 of 2: CTP synthase (glutamine hydrolyzing) (EC 6.3.4.2). Genes: pyrG (EQG68_08615, A0A4Q1KNX2)
  UTP + L-glutamine + ATP + H2O = CTP + L-glutamate + ADP + phosphate + 2 H(+) [RHEA:26426]
  L-glutamine + H2O = L-glutamate + NH4(+) [RHEA:15889]
  UTP + NH4(+) + ATP = CTP + ADP + phosphate + 2 H(+) [RHEA:16597]
